CTP biosynthesis via salvage pathway in Bacteroides muris (ex Afrizal et al. 2022)

Class: Pyrimidine metabolism. Proteins placed by automatic annotation (unreviewed entries).

Sub-pathway: CTP from cytidine
Step 1 of 3: uridine/cytidine kinase (EC 2.7.1.48). Genes: udk (E5355_11895, A0A4S2ARS5)
  uridine + ATP = UMP + ADP + H(+) [RHEA:16825]
  cytidine + ATP = CMP + ADP + H(+) [RHEA:24674]
